Thiamine diphosphate biosynthesis in Anoxybacteroides tepidamans

Class: Cofactor biosynthesis. Proteins placed by automatic annotation (unreviewed entries).

Sub-pathway: 4-methyl-5-(2-phosphoethyl)-thiazole from 5-(2-hydroxyethyl)-4-methylthiazole
Step 1 of 1: hydroxyethylthiazole kinase (EC 2.7.1.50). Genes: thiM (HNQ34_000150, A0A7W8IM83)
  5-(2-hydroxyethyl)-4-methylthiazole + ATP = 4-methyl-5-(2-phosphooxyethyl)-thiazole + ADP + H(+) [RHEA:24212]

Sub-pathway: thiamine phosphate from 4-amino-2-methyl-5-diphosphomethylpyrimidine and 4-methyl-5-(2-phosphoethyl)-thiazole
Step 1 of 1: thiamine phosphate synthase (EC 2.5.1.3). Genes: thiE (HNQ34_000148, A0A7W8INE9)
  2-[(2R,5Z)-2-carboxy-4-methylthiazol-5(2H)-ylidene]ethyl phosphate + 4-amino-2-methyl-5-(diphosphooxymethyl)pyrimidine + 2 H(+) = thiamine phosphate + CO2 + diphosphate [RHEA:47844]
  2-(2-carboxy-4-methylthiazol-5-yl)ethyl phosphate + 4-amino-2-methyl-5-(diphosphooxymethyl)pyrimidine + 2 H(+) = thiamine phosphate + CO2 + diphosphate [RHEA:47848]
  4-methyl-5-(2-phosphooxyethyl)-thiazole + 4-amino-2-methyl-5-(diphosphooxymethyl)pyrimidine + H(+) = thiamine phosphate + diphosphate [RHEA:22328]

Not placed at a step:
Member: glycine oxidase (EC 1.4.3.19). Genes: HNQ34_002441 (A0A7W8IRE4)
  glycine + O2 + H2O = glyoxylate + H2O2 + NH4(+) [RHEA:11532]
Member: tRNA uracil 4-sulfurtransferase (EC 2.8.1.4). Genes: thiI (HNQ34_001574, A0A7W8MUG3)
  [ThiI sulfur-carrier protein]-S-sulfanyl-L-cysteine + a uridine in tRNA + 2 reduced [2Fe-2S]-[ferredoxin] + ATP + H(+) = [ThiI sulfur-carrier protein]-L-cysteine + a 4-thiouridine in tRNA + 2 oxidized [2Fe-2S]-[ferredoxin] + AMP + diphosphate [RHEA:24176]
  [ThiS sulfur-carrier protein]-C-terminal Gly-Gly-AMP + S-sulfanyl-L-cysteinyl-[cysteine desulfurase] + AH2 = [ThiS sulfur-carrier protein]-C-terminal-Gly-aminoethanethioate + L-cysteinyl-[cysteine desulfurase] + A + AMP + 2 H(+) [RHEA:43340]
Member: phosphomethylpyrimidine synthase (EC 4.1.99.17). Genes: thiC (HNQ34_002050, A0A7W8IQL8)
  5-amino-1-(5-phospho-beta-D-ribosyl)imidazole + S-adenosyl-L-methionine = 4-amino-2-methyl-5-(phosphooxymethyl)pyrimidine + CO + 5'-deoxyadenosine + formate + L-methionine + 3 H(+) [RHEA:24840]
Member: thiazole synthase (EC 2.8.1.10). Genes: thiG (HNQ34_002443, A0A7W8IRC2)
  [ThiS sulfur-carrier protein]-C-terminal-Gly-aminoethanethioate + 2-iminoacetate + 1-deoxy-D-xylulose 5-phosphate = [ThiS sulfur-carrier protein]-C-terminal Gly-Gly + 2-[(2R,5Z)-2-carboxy-4-methylthiazol-5(2H)-ylidene]ethyl phosphate + 2 H2O + H(+) [RHEA:26297]
Member: aminopyrimidine aminohydrolase (EC 3.5.99.2). Genes: HNQ34_002436 (A0A7W8ISV6)
  4-amino-5-aminomethyl-2-methylpyrimidine + H2O = 4-amino-5-hydroxymethyl-2-methylpyrimidine + NH4(+) [RHEA:31799]
  thiamine + H2O = 5-(2-hydroxyethyl)-4-methylthiazole + 4-amino-5-hydroxymethyl-2-methylpyrimidine + H(+) [RHEA:17509]
